GDP-L-fucose biosynthesis via de novo pathway in Lysobacter daejeonensis GH1-9

Class: Nucleotide-sugar biosynthesis. Proteins placed by automatic annotation (unreviewed entries).

Sub-pathway: GDP-L-fucose from GDP-alpha-D-mannose
Step 2 of 2: GDP-L-fucose synthase (EC 1.1.1.271). Genes: fcl (N800_04520, A0A0A0EW42)
  GDP-beta-L-fucose + NADP(+) = GDP-4-dehydro-alpha-D-rhamnose + NADPH + H(+) [RHEA:18885]
